DUMP biosynthesis in Paraburkholderia lycopersici

Class: Pyrimidine metabolism. Proteins placed by automatic annotation (unreviewed entries).

Sub-pathway: dUMP from dCTP (dUTP route)
Step 1 of 2: dCTP deaminase (EC 3.5.4.13). Genes: dcd (SAMN05421548_109142, A0A1G6NQR4)
  dCTP + H2O + H(+) = dUTP + NH4(+) [RHEA:22680]
Step 2 of 2: dUTP diphosphatase (EC 3.6.1.23). Genes: dut (SAMN05421548_105131, A0A1G6K8G2)
  dUTP + H2O = dUMP + diphosphate + H(+) [RHEA:10248]
